IMP biosynthesis via de novo pathway in Sulfurovum indicum

Class: Purine metabolism. Proteins placed by automatic annotation (unreviewed entries).

Sub-pathway: IMP from 5-formamido-1-(5-phospho-D-ribosyl)imidazole-4-carboxamide
Step 1 of 1: IMP cyclohydrolase (EC 3.5.4.10); phosphoribosylaminoimidazolecarboxamide formyltransferase (EC 2.1.2.3). Genes: purH (IMZ28_04180, A0A7M1S5G6)
  IMP + H2O = 5-formamido-1-(5-phospho-D-ribosyl)imidazole-4-carboxamide [RHEA:18445]
  (6R)-10-formyltetrahydrofolate + 5-amino-1-(5-phospho-beta-D-ribosyl)imidazole-4-carboxamide = 5-formamido-1-(5-phospho-D-ribosyl)imidazole-4-carboxamide + (6S)-5,6,7,8-tetrahydrofolate [RHEA:22192]

Sub-pathway: N(1)-(5-phospho-D-ribosyl)glycinamide from 5-phospho-alpha-D-ribose 1-diphosphate
Step 1 of 2: amidophosphoribosyltransferase (EC 2.4.2.14). Genes: purF (IMZ28_09610, A0A7M1S4L9)
  5-phospho-beta-D-ribosylamine + L-glutamate + diphosphate = 5-phospho-alpha-D-ribose 1-diphosphate + L-glutamine + H2O [RHEA:14905]
Step 2 of 2: phosphoribosylamine--glycine ligase (EC 6.3.4.13). Genes: purD (IMZ28_02635, A0A7M1S7R9)
  5-phospho-beta-D-ribosylamine + glycine + ATP = N(1)-(5-phospho-beta-D-ribosyl)glycinamide + ADP + phosphate + H(+) [RHEA:17453]

Sub-pathway: N(2)-formyl-N(1)-(5-phospho-D-ribosyl)glycinamide from N(1)-(5-phospho-D-ribosyl)glycinamide (formate route)
Step 1 of 1: phosphoribosylglycinamide formyltransferase 2 (EC 6.3.1.21). Genes: purT (IMZ28_10055, A0A7M1S2V6)
  N(1)-(5-phospho-beta-D-ribosyl)glycinamide + formate + ATP = N(2)-formyl-N(1)-(5-phospho-beta-D-ribosyl)glycinamide + ADP + phosphate + H(+) [RHEA:24829]

Sub-pathway: 5-amino-1-(5-phospho-D-ribosyl)imidazole from N(2)-formyl-N(1)-(5-phospho-D-ribosyl)glycinamide
Step 1 of 2: phosphoribosylformylglycinamidine synthase (EC 6.3.5.3). Genes: purL (IMZ28_04175, A0A7M1S686), purS (IMZ28_05190, A0A7M1S7A3)
  N(2)-formyl-N(1)-(5-phospho-beta-D-ribosyl)glycinamide + L-glutamine + ATP + H2O = 2-formamido-N(1)-(5-O-phospho-beta-D-ribosyl)acetamidine + L-glutamate + ADP + phosphate + H(+) [RHEA:17129]
Step 1 of 2: phosphoribosylformylglycinamidine synthase (EC 6.3.5.3); glutaminase (EC 3.5.1.2). Genes: purQ (IMZ28_05185, A0A7M1S952)
  N(2)-formyl-N(1)-(5-phospho-beta-D-ribosyl)glycinamide + L-glutamine + ATP + H2O = 2-formamido-N(1)-(5-O-phospho-beta-D-ribosyl)acetamidine + L-glutamate + ADP + phosphate + H(+) [RHEA:17129]
  L-glutamine + H2O = L-glutamate + NH4(+) [RHEA:15889]
Step 2 of 2: phosphoribosylformylglycinamidine cyclo-ligase (EC 6.3.3.1). Genes: purM (IMZ28_00070, A0A7M1S414)
  2-formamido-N(1)-(5-O-phospho-beta-D-ribosyl)acetamidine + ATP = 5-amino-1-(5-phospho-beta-D-ribosyl)imidazole + ADP + phosphate + H(+) [RHEA:23032]

Sub-pathway: 5-amino-1-(5-phospho-D-ribosyl)imidazole-4-carboxylate from 5-amino-1-(5-phospho-D-ribosyl)imidazole (N5-CAIR route)
Step 2 of 2: 5-(carboxyamino)imidazole ribonucleotide mutase (EC 5.4.99.18). Genes: purE (IMZ28_09210, A0A7M1S2L1)
  5-carboxyamino-1-(5-phospho-D-ribosyl)imidazole + H(+) = 5-amino-1-(5-phospho-D-ribosyl)imidazole-4-carboxylate [RHEA:13193]

Sub-pathway: 5-amino-1-(5-phospho-D-ribosyl)imidazole-4-carboxamide from 5-amino-1-(5-phospho-D-ribosyl)imidazole-4-carboxylate
Step 1 of 2: phosphoribosylaminoimidazolesuccinocarboxamide synthase (EC 6.3.2.6). Genes: purC (IMZ28_05195, A0A7M1S6W8)
  5-amino-1-(5-phospho-D-ribosyl)imidazole-4-carboxylate + L-aspartate + ATP = (2S)-2-[5-amino-1-(5-phospho-beta-D-ribosyl)imidazole-4-carboxamido]succinate + ADP + phosphate + 2 H(+) [RHEA:22628]
Step 2 of 2: adenylosuccinate lyase (EC 4.3.2.2). Genes: IMZ28_00430 (A0A7M1S6K3)
  (2S)-2-[5-amino-1-(5-phospho-beta-D-ribosyl)imidazole-4-carboxamido]succinate = 5-amino-1-(5-phospho-beta-D-ribosyl)imidazole-4-carboxamide + fumarate [RHEA:23920]
  N(6)-(1,2-dicarboxyethyl)-AMP = fumarate + AMP [RHEA:16853]

Sub-pathway: formate from 10-formyl-5,6,7,8-tetrahydrofolate
Step 1 of 1: formyltetrahydrofolate deformylase (EC 3.5.1.10). Genes: purU (IMZ28_03385, A0A7M1S520)
  (6R)-10-formyltetrahydrofolate + H2O = (6S)-5,6,7,8-tetrahydrofolate + formate + H(+) [RHEA:19833]
